# Mycolic acid biosynthesis - Shewanella denitrificans
KEGG pathway sdn00074
Organism: Shewanella denitrificans (Prokaryotes > Bacteria > other Gammaproteobacteria > Shewanella)
The steps and any description are KEGG's general ones. This genome's genes are matched to them by orthology.
Class: Metabolism > Lipid metabolism

Mycolic acids are alpha-alkyl, beta-hydroxy long-chain fatty acids, which are essential components of the cell walls of mycobacteria and related bacteria such as Nocardia and Rhodococcus. The structures of mycolic acids are composed of a meromycolic chain and an alpha-branch. Functional groups and carbon chain lengths vary depending on the genus, species and strain levels of bacteria. Corynebacteria also synthesize mycolic acids, called corynomycolic acids, which are shorter and less modified than mycobacterial mycolic acids. In mycobacteria, the biosynthetic pathway starts with de novo synthesis and elongation of fatty acids by FAS I and FAS II, respectively. FAS II products undergo further elongation, desaturation and modification to produce meromycolic acids, while carboxylation of very-long-chain acyl-CoA further elongated by FAS I yields carboxyacyl-CoA (alpha-branch). Mycolic beta-ketoester formed by condensation of the activated meromycolic chain and the carboxylated acyl chain, upon reduction, leads to the mature mycolate, TMM (trehalose monomycolate). Mycolyltransferase (Ag85) then catalyzes the transfer of a mycolate from TMM to the cell wall arabinogalactan and to other TMMs to form mAGP and TDM (trehalose dimycolate), respectively.

Reactions:
* Malonyl-CoA + Acyl-carrier protein => Malonyl-[acyl-carrier protein]. Malonyl-CoA + Acyl-carrier protein <=> CoA + Malonyl-[acyl-carrier protein] (R01626, EC 2.3.1.39). Catalysed by [acyl-carrier-protein] S-malonyltransferase: Sden_2294.
* Apo-[acyl-carrier protein] => Acyl-carrier protein. CoA + Apo-[acyl-carrier protein] <=> Adenosine 3',5'-bisphosphate + Acyl-carrier protein (R01625, EC 2.7.8.7). Catalysed by holo-[acyl-carrier protein] synthase: Sden_2762; enterobactin synthetase component D / holo-[acyl-carrier protein] synthase: Sden_0634.

Other genes on the map:
* Sden_2292: acyl carrier protein [K02078]
* Sden_3111: conserved hypothetical protein [K02078]
